Caffeine metabolism - Paralichthys olivaceus (Japanese flounder)
KEGG pathway pov00232
Organism: Paralichthys olivaceus (Japanese flounder) (Eukaryotes > Animals > Fishes > other Teleostei)
The steps and any description are KEGG's general ones. This genome's genes are matched to them by orthology.
Class: Metabolism > Biosynthesis of other secondary metabolites

[Reactions]
* 1,3,7-Trimethyluric acid => 3,6,8-Trimethylallantoin. 1,3,7-Trimethyluric acid + Oxygen + 2 H2O <=> 3,6,8-Trimethylallantoin + CO2 + Hydrogen peroxide (R07981, EC 1.7.3.3). Catalysed by urate oxidase: uox (109625259).
